L-threonine biosynthesis in Aromatoleum aromaticum EbN1

Class: Amino-acid biosynthesis. Proteins placed by automatic annotation (unreviewed entries).

Sub-pathway: L-threonine from L-aspartate
Step 1 of 5: aspartate kinase (EC 2.7.2.4). Genes: lysC (ebA637, Q5P8A6)
  L-aspartate + ATP = 4-phospho-L-aspartate + ADP [RHEA:23776]
Step 2 of 5: aspartate-semialdehyde dehydrogenase (EC 1.2.1.11). Genes: asd (ebA4761, Q5P1J5)
  L-aspartate 4-semialdehyde + phosphate + NADP(+) = 4-phospho-L-aspartate + NADPH + H(+) [RHEA:24284]
Step 4 of 5: homoserine kinase (EC 2.7.1.39). Genes: thrB (ebA3979, Q5P2T7)
  L-homoserine + ATP = O-phospho-L-homoserine + ADP + H(+) [RHEA:13985]
Step 5 of 5: threonine synthase (EC 4.2.3.1). Genes: thrC (ebA4955, Q5P170)
  O-phospho-L-homoserine + H2O = L-threonine + phosphate [RHEA:10840]

Not placed at a step:
Other members. Genes: thrA (ebA4952, Q5P172)
